# Sulfur relay system - Halalkalibacterium halodurans
KEGG pathway bha04122
Organism: Halalkalibacterium halodurans (Prokaryotes > Bacteria > Bacilli > Halalkalibacterium)
The steps and any description are KEGG's general ones. This genome's genes are matched to them by orthology.
Class: Genetic Information Processing > Folding, sorting and degradation

Ubiquitin and ubiquitin-like proteins (Ubls) are signalling messengers that control many cellular functions, such as cell proliferation, apoptosis, and DNA repair. It is suggested that Ub-protein modification evolved from prokaryotic sulfurtransfer systems. Molybdenum cofactor (Moco) and thiamin are sulfur-containing cofactors whose biosynthesis includes a key sulfur transfer step that uses unique sulfur carrier proteins, MoaD and ThiS. Ubiquitin, MoaD, and ThiS are all structurally related proteins whose C-termini are activated through adenylation by homologous E1-like enzymes. s2T biosynthesis may share similar chemistry with Moco and thiamin synthesis. In Saccharomyces cerevisiae, Urm1 and Uba4 function as part of a ubl protein conjugation system, though they have sequence homology to bacterial sulfur-transfer enzymes and the ability to function in sulfur transfer.

## Interactions and regulation (reference wiring, genes placed by orthology)
- nifS/nifZ/BH1260 [iscS] activates BH1708 [TST].
- moaD binds moeB.
- moaD activates moaE.
- nifS/nifZ/BH1260 [iscS] activates moeB.
- nifS/nifZ/BH1260 [iscS] activates BH3203 [thiI].

## Genes
- nifS (BH1217): NAD biosynthesis [K04487; EC 2.8.1.7]
- BH1260: Fe-S cluster formation protein [K04487; EC 2.8.1.7]
- nifZ (BH3204): L-cysteine sulfurtransferase (iron-sulfur cofactor synthesis) [K04487; EC 2.8.1.7]
- BH1708: thiosulfate sulfurtransferase [K01011; EC 2.8.1.1, 2.8.1.2]
- BH1261: (5-methylaminomethyl-2-thiouridylate)-methyltransferase [K00566; EC 2.8.1.13]
- moaE (BH3019): molybdopterin converting factor (subunit 2) [K03635; EC 2.8.1.12]
- narA (BH2526): molybdopterin cofactor biosynthesis [K03639; EC 4.1.99.22]
- moaD (BH3018): molybdopterin converting factor (subunit 1) [K03636]
- moeB (BH1419): molybdopterin biosynthesis [K21029; EC 2.7.7.80]
- moaC (BH3023): molybdenum cofactor biosynthesis protein C [K03637; EC 4.6.1.17]
- moaB (BH3022): molybdopterin precursor biosynthesis [K03638; EC 2.7.7.75]
- BH3203: thiamin biosynthesis [K03151; EC 2.8.1.4]
- BH1432: unknown conserved protein [K03154]
